Degradation of flavonoids - Corynebacterium halotolerans
KEGG pathway chn00946
Organism: Corynebacterium halotolerans (Prokaryotes > Bacteria > Actinomycetota > Corynebacterium)
Projected from a reference pathway through KEGG orthologs, so not all of it need apply to this organism.
Class: Metabolism > Biosynthesis of other secondary metabolites

Flavonoids are polyphenolic compounds with the C6-C3-C6 skeleton structure. Natural flavonoids, including their O-glycoside and C-glycoside forms, are synthesized as plant secondary metabolites and thus ubiquitously found in foods of plant origin. Because of the potential health benefits of dietary flavonoids, there has been much interest in characterizing the involvement of gut microbiome and identifying key metabolites and their interactions. For example, equol metabolized from soy products is known to have estrogenic activity.

## Reactions
Daidzin => Daidzein. Daidzin + H2O <=> Daidzein + beta-D-Glucose (R13051, EC 3.2.1.21). Catalysed by beta-glucosidase: A605_01815.
Genistin => Genistein. Genistin + H2O <=> Genistein + beta-D-Glucose (R13052, EC 3.2.1.21). Catalysed by beta-glucosidase: A605_01815.
Isoquercitrin => Quercetin. Isoquercitrin + H2O <=> Quercetin + beta-D-Glucose (R13065, EC 3.2.1.21). Catalysed by beta-glucosidase: A605_01815.
Naringenin 7-O-beta-D-glucoside => Naringenin. Naringenin 7-O-beta-D-glucoside + H2O <=> Naringenin + beta-D-Glucose (R13081, EC 3.2.1.21). Catalysed by beta-glucosidase: A605_01815.

## Compounds on the reference map, across all species
Oxaloacetate; Quercetin; Naringenin; 4-Hydroxyphenylacetate; Phloretin; Dihydrokaempferol; 3,4-Dihydroxyphenylacetate; Apigenin; Luteolin; Taxifolin; Phloretate; Phloroglucinol; Isoquercitrin; Rutin; Eriodictyol; Kaempferol; Genistein; Naringenin 7-O-beta-D-glucoside; Genistin; Naringin; Daidzein; Daidzin; 3,4-Dihydroxyphenylpropanoate; Puerarin; 4-Hydroxycinnamoylmethane; Equol; Dihydrogenistein; Alphitonin; Maesopsin; (R)-Dihydrodaidzein; (S)-Dihydrodaidzein; (3S,4R)-Tetrahydrodaidzein; O-Desmethylangolensin; 6'-Hydroxy-O-desmethylangolensin; 3-Hydroxyphloretin; 5,7,8-Trihydroxy-2-(4-hydroxyphenyl)-2,3-dihydro-4H-chromen-4-one; (2E,4E)-2,4-Dihydroxy-4-[6-(4-hydroxyphenyl)-2,4-dioxodihydro-2H-pyran-3(4H)-ylidene]but-2-enoate; 5-(4-Hydroxyphenyl)-3-oxovalero-delta-lactone; 5-Hydroxy-5-(4-hydroxyphenyl)-3-oxopentanoate; 4-Hydroxy-4-(4-hydroxyphenyl)-butan-2-one

## Related pathways
Citrate cycle (TCA cycle)
